Organism: Candidatus Liberibacter americanus str. Sao Paulo. Proteins placed by automatic annotation (unreviewed entries).

Member: phosphatidylglycerol--prolipoprotein diacylglyceryl transferase (EC 2.5.1.145). Genes: lgt (lam_036, U6B3C4)
  L-cysteinyl-[prolipoprotein] + a 1,2-diacyl-sn-glycero-3-phospho-(1'-sn-glycerol) = an S-1,2-diacyl-sn-glyceryl-L-cysteinyl-[prolipoprotein] + sn-glycerol 1-phosphate + H(+) [RHEA:56712]

Pathway: lipoprotein biosynthesis (diacylglyceryl transfer) (protein modification) in Candidatus Liberibacter americanus str. Sao Paulo.
